Nutrient uptake > nitrogen assimilation > systemic nitrogen signalling > CEP-receptor kinase (CEPR)
Solanum lycopersicum, MapMan bin assignment (MapMan store resource 539)

Identifier: 25.1.1.2
Parent bin: Nutrient uptake > nitrogen assimilation > systemic nitrogen signalling

Genes assigned to this bin (2):
- LOC101250763 (receptor protein-tyrosine kinase CEPR2)
- LOC101253498 (receptor protein-tyrosine kinase CEPR2-like)
